Organism: Entamoeba histolytica HM-1:IMSS. Proteins placed by automatic annotation (unreviewed entries).

Other members. Genes: EHI_096750 (C4LWI5), EHI_159710 (C4LX51)

Pathway: L-alanine degradation via transaminase pathway (amino-acid degradation) in Entamoeba histolytica HM-1:IMSS.
